# D-Amino acid metabolism - Tunturiibacter gelidiferens
KEGG pathway tgi00470
Organism: Tunturiibacter gelidiferens (Prokaryotes > Bacteria > Acidobacteriota > Tunturiibacter)
Derived from the reference map by orthology, which does not show that the pathway is active here.
Only part of this genome's gene assignments is listed here.
Class: Metabolism > Metabolism of other amino acids

[Reactions]
L-Alanine <=> D-Alanine (R00401, EC 5.1.1.1). Catalysed by alanine racemase: alr (RBB81_04535).
D-Glutamine => D-Glutamate. D-Glutamine + H2O <=> D-Glutamate + Ammonia (R01579, EC 3.5.1.2). Catalysed by phosphoribosylformylglycinamidine synthase subunit PurQ / glutaminase: purQ (RBB81_17335).
D-Glutamate => UDP-N-acetylmuramoyl-L-alanyl-D-glutamate. ATP + UDP-N-acetylmuramoyl-L-alanine + D-Glutamate <=> ADP + Orthophosphate + UDP-N-acetylmuramoyl-L-alanyl-D-glutamate (R02783, EC 6.3.2.9). Catalysed by UDP-N-acetylmuramoylalanine--D-glutamate ligase: murD (RBB81_11120).
L-Glutamate <=> D-Glutamate (R00260, EC 5.1.1.3). Catalysed by glutamate racemase: murI (RBB81_19120).
LL-2,6-Diaminoheptanedioate <=> meso-2,6-Diaminoheptanedioate (R02735, EC 5.1.1.7). Catalysed by diaminopimelate epimerase: dapF (RBB81_22175).
meso-2,6-Diaminoheptanedioate => L-Lysine. meso-2,6-Diaminoheptanedioate <=> L-Lysine + CO2 (R00451, EC 4.1.1.20). Catalysed by diaminopimelate decarboxylase: lysA (RBB81_16545).
